Pyridoxal 5'-phosphate biosynthesis in Streptomyces vietnamensis

Class: Cofactor biosynthesis. Proteins placed by automatic annotation (unreviewed entries).

Member: pyridoxal 5'-phosphate synthase (glutamine hydrolyzing) (EC 4.3.3.6). Genes: pdxS (SVTN_06975, A0A0B5I7I4)
  aldehydo-D-ribose 5-phosphate + D-glyceraldehyde 3-phosphate + L-glutamine = pyridoxal 5'-phosphate + L-glutamate + phosphate + 3 H2O + H(+) [RHEA:31507]
Member: pyridoxal 5'-phosphate synthase (glutamine hydrolyzing) (EC 4.3.3.6); glutaminase (EC 3.5.1.2). Genes: pdxT (SVTN_06970, A0A0B5I3M5)
  aldehydo-D-ribose 5-phosphate + D-glyceraldehyde 3-phosphate + L-glutamine = pyridoxal 5'-phosphate + L-glutamate + phosphate + 3 H2O + H(+) [RHEA:31507]
  L-glutamine + H2O = L-glutamate + NH4(+) [RHEA:15889]
